Organism: Solanum lycopersicum
Source: MapMan bin assignment (PLAZA 5.0)

Aminodeoxychorismate synthase (1):
LOC543912

Aminodeoxychorismate lyase (2):
LOC778238, LOC101261729

MapMan bin: Coenzyme metabolism > tetrahydrofolate metabolism > p-aminobenzoate biosynthesis
Identifier: 7.5.1
Parent bin: Coenzyme metabolism > tetrahydrofolate metabolism
Child terms with annotated genes: Coenzyme metabolism > tetrahydrofolate metabolism > p-aminobenzoate biosynthesis > aminodeoxychorismate synthase (1); Coenzyme metabolism > tetrahydrofolate metabolism > p-aminobenzoate biosynthesis > aminodeoxychorismate lyase (2)
